MapMan bin: Polyamine metabolism > putrescine biosynthesis > plastidial/nuclear pathway > agmatine iminohydrolase
Species: Brachypodium distachyon
Database: MapMan bin assignment (PLAZA 5.0)
Identifier: 8.1.1.2
Parent bin: Polyamine metabolism > putrescine biosynthesis > plastidial/nuclear pathway

Genes assigned to this bin (2):
- LOC100825642 (agmatine deiminase)
- LOC100831302 (agmatine deiminase)
